Organism: Mus musculus (translated from human by orthology)

Regulation collected from pathway and interaction resources:
- Ercc8 (DNA excision repair protein ERCC-8) inhibits (majority of sources) or activates [this gene product] [BioGRID, DIP, HINT, HPRD, Lit-BM-17, SIGNOR, SPIKE, Wang; PMID 7664335, 16751180, 34526721, 16916636, 20541997, 22032989, 22902626, 26826127]
- Abl1 (Tyrosine-protein kinase ABL1) activates [this gene product] [IntAct, PhosphoSite, SIGNOR, SPIKE, iPTMnet; PMID 17626041, 20841568]
- Atm (Serine-protein kinase ATM) acts on [this gene product] [SPIKE; PMID 17525332]
- Brca1 (Breast cancer type 1 susceptibility protein homolog) inhibits [this gene product] [SIGNOR; PMID 21756275]
- Chek2 (Serine/threonine-protein kinase Chk2) acts on [this gene product] [HPRD, PhosphoPoint; PMID 9450932]
- Signalling regulators without a cited paper, each inhibits [this gene product]: Elane [Wang]
- Signalling regulators without a cited paper, each activates [this gene product]: [this gene product] [Wang]
- Transcription factors without a cited paper, each regulates transcription of [this gene product]: Hif1a [TFe, DoRothEA confidence A]
- Binding partners, no direction known: Rnf11 [HPRD, SPIKE; PMID 15231748]; Xpa [BioGRID, HPRD; PMID 8999876]

Target: Ercc6
Identifier: F8VPZ5
Protein name: DNA excision repair protein ERCC-6